MapMan bin: Solute transport > carrier-mediated transport > CDF superfamily > CaCA family
Species: Elaeis guineensis
Database: MapMan bin assignment (PLAZA 5.0)
Identifier: 24.2.9.1
Parent bin: Solute transport > carrier-mediated transport > CDF superfamily
Child terms with annotated genes: Solute transport > carrier-mediated transport > CDF superfamily > CaCA family > cation antiporter (CAX) (9); Solute transport > carrier-mediated transport > CDF superfamily > CaCA family > cation:calcium cation exchanger (CCX) (9); Solute transport > carrier-mediated transport > CDF superfamily > CaCA family > magnesium cation:proton antiporter (MHX) (2); Solute transport > carrier-mediated transport > CDF superfamily > CaCA family > cation exchanger (NCL/EF-CAX) (1)

Solute transport > carrier-mediated transport > CDF superfamily > CaCA family > cation antiporter (CAX) (9):
p5.00_sc00001_p0548, p5.00_sc00004_p0211, p5.00_sc00035_p0116, p5.00_sc00062_p0017, p5.00_sc00064_p0010, p5.00_sc00077_p0006, p5.00_sc00080_p0060, p5.00_sc00213_p0023, p5.00_sc00244_p0002

Solute transport > carrier-mediated transport > CDF superfamily > CaCA family > cation:calcium cation exchanger (CCX) (9):
- p5.00_sc02073_p0001
- p5.00_sc00004_p0428
- p5.00_sc00237_p0003
- p5.00_sc00009_p0212
- p5.00_sc00004_p0427
- p5.00_sc00035_p0178
- p5.00_sc01275_p0001
- p5.00_sc00036_p0068
- p5.00_sc00041_p0031

Solute transport > carrier-mediated transport > CDF superfamily > CaCA family > magnesium cation:proton antiporter (MHX) (2):
p5.00_sc00025_p0024, p5.00_sc00009_p0051

Solute transport > carrier-mediated transport > CDF superfamily > CaCA family > cation exchanger (NCL/EF-CAX) (1):
p5.00_sc00001_p0250
